Nucleotide Salvage Pathway in Thalassospira lucentensis MCCC 1A00383 DSM 14000
Subsystem of EMBL GEMs Thalassospira lucentensis MCCC 1A00383 DSM 14000, a genome-scale metabolic model of Thalassospira lucentensis MCCC 1A00383 DSM 14000. It holds 100 reactions and 74 genes.
The model file names no subsystems; reactions are grouped by the subsystem or pathway that their identifiers have in BiGG, VMH, KEGG or MetaCyc, so a group may be only a fragment of its pathway.

- 2',3'-Cyclic UMP + H2O => 3'-UMP + H+ in the periplasm. 2',3'-cyclic-nucleotide phosphodiesterase (UMP) (periplasm) (EC 3.1.4.16), encoded by WP_022731091.1.
- 3'-UMP + H2O => Phosphate + Uridine in the periplasm. 3'-nucleotidase (UMP) (periplasm) (EC 3.1.3.6), encoded by WP_022731091.1.
- 2',3'-Cyclic CMP + H2O => 3'-cmp + H+ in the periplasm. 2',3'-cyclic-nucleotide phosphodiesterase (CMP) (periplasm) (EC 3.1.4.16), encoded by WP_022731091.1.
- 3'-cmp + H2O => Cytidine + Phosphate in the periplasm. 3'-nucleotidase (CMP) (periplasm) (EC 3.1.3.6), encoded by WP_022731091.1.
- 2',3'-Cyclic AMP + H2O => 3'-AMP + H+ in the periplasm. 2',3'-cyclic-nucleotide phosphodiesterase (AMP) (periplasm) (EC 3.1.4.16), encoded by WP_022731091.1.
- 3'-AMP + H2O => Adenosine + Phosphate in the periplasm. 3'-nucleotidase (AMP) (periplasm) (EC 3.1.3.6), encoded by WP_022731091.1.
- 2',3'-Cyclic GMP + H2O => 3'-GMP + H+ in the periplasm. 2',3'-cyclic-nucleotide phosphodiesterase (GMP) (periplasm) (EC 3.1.4.16), encoded by WP_022731091.1.
- 3'-GMP + H2O => Guanosine + Phosphate in the periplasm. 3'-nucleotidase (GMP) (periplasm) (EC 3.1.3.6), encoded by WP_022731091.1.
- AMP + ATP <=> 2 ADP in the cytosol. Adenylate kinase (EC 2.7.4.3), encoded by WP_022734166.1.
- AMP + GTP <=> ADP + GDP in the cytosol. Adentylate kinase (GTP) (EC 2.7.4.4), encoded by WP_022734166.1.
- ATP => CAMP + Diphosphate in the cytosol. Adenylate cyclase (EC 4.6.1.1), encoded by WP_022733131.1 or WP_022733887.1 or WP_022734095.1 or WP_051146052.1 or (WP_022730583.1 and WP_022733547.1).
- CAMP + H2O => AMP + H+ in the cytosol. 3',5'-cyclic-nucleotide phosphodiesterase (EC 3.1.4.53), encoded by WP_022731575.1 or WP_022732045.1 or WP_022732958.1.
- ADPribose + H2O => AMP + 2 H+ + Alpha-D-Ribose 5-phosphate in the cytosol. ADPribose diphosphatase (EC 3.6.1.13), encoded by WP_022730577.1.
- AMP + H2O => Adenine + Alpha-D-Ribose 5-phosphate in the cytosol. AMP nucleosidase (EC 3.2.2.4), encoded by WP_022734128.1.
- Adenine + H+ + H2O => Hypoxanthine + Ammonium in the cytosol. Adenine deaminase (EC 3.5.4.2), encoded by WP_022733706.1.
- H2O + Hypoxanthine + Nicotinamide adenine dinucleotide => H+ + Nicotinamide adenine dinucleotide - reduced + Xanthine in the cytosol. Hypoxanthine dehydrogenase (EC 1.17.1.4), encoded by WP_022731418.1 or (WP_022732609.1 and WP_028791585.1).
- Phosphate + Xanthosine <=> Alpha-D-Ribose 1-phosphate + Xanthine in the cytosol. Purine-nucleoside phosphorylase (Xanthosine) (EC 2.4.2.1), encoded by WP_022730701.1.
- Adenosine + Phosphate <=> Adenine + Alpha-D-Ribose 1-phosphate in the cytosol. Purine-nucleoside phosphorylase (Adenosine) (EC 2.4.2.1), encoded by WP_022730701.1.
- Adenine + 5-Phospho-alpha-D-ribose 1-diphosphate => AMP + Diphosphate in the cytosol. Adenine phosphoribosyltransferase (EC 2.4.2.8), encoded by WP_022730527.1.
- Deoxyadenosine + Phosphate <=> 2-Deoxy-D-ribose 1-phosphate + Adenine in the cytosol. Purine-nucleoside phosphorylase (Deoxyadenosine) (EC 2.4.2.1), encoded by WP_022730701.1.
- Deoxyuridine + Phosphate <=> 2-Deoxy-D-ribose 1-phosphate + Uracil in the cytosol. Deoxyuridine phosphorylase (EC 2.4.2.4), encoded by WP_022730702.1.
- Deoxyguanosine + Phosphate <=> 2-Deoxy-D-ribose 1-phosphate + Guanine in the cytosol. Purine-nucleoside phosphorylase (Deoxyguanosine) (EC 2.4.2.4), encoded by WP_022730701.1.
- Deoxyinosine + Phosphate <=> 2-Deoxy-D-ribose 1-phosphate + Hypoxanthine in the cytosol. Purine-nucleoside phosphorylase (Deoxyinosine) (EC 2.4.2.4), encoded by WP_022730701.1.
- Phosphate + Thymidine <=> 2-Deoxy-D-ribose 1-phosphate + Thymine in the cytosol. Thymidine phosphorylase (EC 2.4.2.4), encoded by WP_022730702.1.
- Hypoxanthine + 5-Phospho-alpha-D-ribose 1-diphosphate => IMP + Diphosphate in the cytosol. Hypoxanthine phosphoribosyltransferase (Hypoxanthine) (EC 2.4.2.8), encoded by WP_022732524.1 or WP_022733845.1.
- H2O + IMP => Inosine + Phosphate in the cytosol. 5'-nucleotidase (IMP) (EC 3.1.3.5), encoded by WP_022730770.1.
- Inosine + Phosphate <=> Hypoxanthine + Alpha-D-Ribose 1-phosphate in the cytosol. Purine-nucleoside phosphorylase (Inosine) (EC 2.4.2.15), encoded by WP_022730701.1.
- Guanosine + Phosphate <=> Guanine + Alpha-D-Ribose 1-phosphate in the cytosol. Purine-nucleoside phosphorylase (Guanosine) (EC 2.4.2.15), encoded by WP_022730701.1.
- Guanine + H+ + H2O => Ammonium + Xanthine in the cytosol. Guanine deaminase (EC 3.5.4.3), encoded by WP_033368877.1.
- H2O + Nicotinamide adenine dinucleotide + Xanthine => H+ + Nicotinamide adenine dinucleotide - reduced + Urate in the cytosol. Xanthine dehydrogenase (EC 1.17.1.4), encoded by WP_022731418.1 or (WP_022732609.1 and WP_028791585.1).
- 5-Phospho-alpha-D-ribose 1-diphosphate + Xanthine => Diphosphate + Xanthosine 5'-phosphate in the cytosol. Xanthine phosphoribosyltransferase (EC 2.4.2.8), encoded by WP_022733845.1.
- H2O + Xanthosine 5'-phosphate => Phosphate + Xanthosine in the cytosol. 5'-nucleotidase (XMP) (EC 3.1.3.5), encoded by WP_022730770.1 or WP_022731091.1.
- Guanine + 5-Phospho-alpha-D-ribose 1-diphosphate => GMP + Diphosphate in the cytosol. Guanine phosphoribosyltransferase (EC 2.4.2.8), encoded by WP_022730527.1 or WP_022732524.1 or WP_022733845.1.
- ATP + GMP <=> ADP + GDP in the cytosol. Guanylate kinase (GMP:ATP) (EC 2.7.4.8), encoded by WP_022730273.1.
- GMP + H2O => Guanosine + Phosphate in the cytosol. 5'-nucleotidase (GMP) (EC 3.1.3.5), encoded by WP_022730770.1 or WP_022731091.1.
- 5-Phospho-alpha-D-ribose 1-diphosphate + Uracil => Diphosphate + UMP in the cytosol. Uracil phosphoribosyltransferase (EC 2.4.2.9), encoded by WP_022733600.1.
- H2O + UMP => Phosphate + Uridine in the cytosol. 5'-nucleotidase (UMP) (EC 3.1.3.5), encoded by WP_022730770.1 or WP_022731091.1 or WP_022732105.1 or WP_022732293.1 or WP_022733864.1 or WP_022734183.1.
- ATP + Uridine => ADP + H+ + UMP in the cytosol. Uridine kinase  ATPUridine (EC 2.7.1.48), encoded by WP_028791375.1.
- ATP + UMP <=> ADP + UDP in the cytosol. UMP kinase (EC 2.7.4.4), encoded by WP_022732371.1 or WP_022734000.1.
- GTP + Uridine => GDP + H+ + UMP in the cytosol. Uridine kinase (GTP:Uridine) (EC 2.7.1.48), encoded by WP_028791375.1.
- ATP + H+ + H2O => ITP + Ammonium in the cytosol. ATP amine hydrolysis (spontaneous) (EC 3.5.4.18), spontaneous (no gene).
- AMP + ITP <=> ADP + IDP in the cytosol. Adentylate kinase (ITP), encoded by WP_022734166.1.
- H2O + ITP => H+ + IMP + Diphosphate in the cytosol. Nucleoside triphosphate pyrophosphorylase (itp) (EC 3.6.1.8), encoded by WP_022732872.1.
- Cytosine + H+ + H2O => Ammonium + Uracil in the cytosol. Cytosine deaminase (EC 3.5.4.1), encoded by WP_022731422.1 or WP_022731604.1 or WP_022734120.1.
- ATP + CMP <=> ADP + CDP in the cytosol. Cytidylate kinase (CMP) (EC 2.7.4.25), encoded by WP_022734000.1.
- ATP + CDP <=> ADP + CTP in the cytosol. Nucleoside-diphosphate kinase (ATP:CDP) (EC 2.7.4.6), encoded by WP_022734166.1 or WP_022734236.1.
- CTP + H2O => CMP + H+ + Diphosphate in the cytosol. Nucleoside triphosphate pyrophosphorylase (ctp) (EC 3.6.1.8), encoded by WP_022730903.1 or WP_022732247.1.
- CDP + Reduced thioredoxin => DCDP + H2O + Oxidized thioredoxin in the cytosol. Ribonucleoside-diphosphate reductase (CDP) (EC 1.17.4.1), encoded by WP_022730439.1 or WP_022732720.1 or (WP_022731706.1 and WP_022731707.1).
- ATP + DCMP <=> ADP + DCDP in the cytosol. Cytidylate kinase (dCMP) (EC 2.7.4.25), encoded by WP_022734000.1.
- ATP + DCDP <=> ADP + DCTP in the cytosol. Nucleoside-diphosphate kinase (ATP:dCDP) (EC 2.7.4.6), encoded by WP_022734166.1 or WP_022734236.1.
- DCTP + H+ + H2O => DUTP + Ammonium in the cytosol. DCTP deaminase (EC 3.5.4.13), encoded by WP_022733001.1.
- DUTP + H2O => DUMP + H+ + Diphosphate in the cytosol. DUTP diphosphatase (EC 3.6.1.23), encoded by WP_022733713.1.
- DUMP + H2O => Deoxyuridine + Phosphate in the cytosol. 5'-nucleotidase (dUMP) (EC 3.1.3.89), encoded by WP_022730770.1 or WP_022731091.1 or WP_022732105.1 or WP_022732293.1 or WP_022734183.1.
- ATP + Deoxyuridine => ADP + DUMP + H+ in the cytosol. Deoxyuridine kinase (ATP:Deoxyuridine) (EC 2.7.1.21), encoded by WP_022730680.1.
- DUMP + 5,10-Methylenetetrahydrofolate => 7,8-Dihydrofolate + DTMP in the cytosol. Thymidylate synthase (EC 2.1.1.45), encoded by WP_022730237.1 or WP_022733293.1.
- ATP + DTMP <=> ADP + DTDP in the cytosol. DTMP kinase (EC 2.7.4.9), encoded by WP_022730833.1.
- ATP + DTDP <=> ADP + DTTP in the cytosol. Nucleoside-diphosphate kinase (ATP:dTDP) (EC 2.7.4.6), encoded by WP_022734166.1 or WP_022734236.1.
- DTTP + H2O => DTMP + H+ + Diphosphate in the cytosol. Nucleoside triphosphate pyrophosphorylase (dttp) (EC 3.6.1.19), encoded by WP_022732247.1.
- DTMP + H2O => Phosphate + Thymidine in the cytosol. 5'-nucleotidase (dTMP) (EC 3.1.3.89), encoded by WP_022730770.1 or WP_022731091.1 or WP_022732105.1 or WP_022732293.1 or WP_022734183.1.
- ATP + Thymidine => ADP + DTMP + H+ in the cytosol. Thymidine kinase (ATP:thymidine) (EC 2.7.1.21), encoded by WP_022730680.1.
- ATP + DUMP <=> ADP + DUDP in the cytosol. Uridylate kinase (dUMP) (EC 2.7.4.9), encoded by WP_022730833.1.
- ATP + DUDP <=> ADP + DUTP in the cytosol. Nucleoside-diphosphate kinase (ATP:dUDP) (EC 2.7.4.6), encoded by WP_022734166.1 or WP_022734236.1.
- DCTP + H2O => DCMP + H+ + Diphosphate in the cytosol. Nucleoside triphosphate pyrophosphorylase (dctp) (EC 3.6.1.65), encoded by WP_022730903.1 or WP_022732247.1.
- DCMP + H2O => Deoxycytidine + Phosphate in the cytosol. 5'-nucleotidase (dCMP) (EC 3.1.3.89), encoded by WP_022730770.1 or WP_022731091.1.
- Deoxycytidine + H+ + H2O => Deoxyuridine + Ammonium in the cytosol. Deoxycytidine deaminase (EC 3.5.4.5), encoded by WP_022730700.1.
- 2 GTP => 2 Diphosphate + Cyclic diguanosine monophosphate in the cytosol. Diguanylate cyclase, encoded by WP_022730248.1 or WP_022730578.1 or WP_022730594.1 or WP_022730597.1 or WP_022731012.1 or WP_022731364.1 or WP_022731612.1 or WP_022731613.1 or WP_022732901.1 or WP_022733279.1 or WP_022733976.1 or WP_022734359.1 or WP_022734371.1 or WP_028791342.1 or WP_028791497.1 or WP_028791775.1 or WP_028791801.1 or WP_033369062.1 or WP_051146023.1.
- GTP + H+ + H2O => Ammonium + XTP in the cytosol. GTP amine hydrolysis (spontaneous), spontaneous (no gene).
- H2O + XTP => H+ + Diphosphate + Xanthosine 5'-phosphate in the cytosol. Nucleoside triphosphate pyrophosphorylase (xtp) (EC 3.6.1.66), encoded by WP_022732872.1.
- GTP => 3',5'-Cyclic GMP + Diphosphate in the cytosol. Guanylate cyclase (EC 4.6.1.2), encoded by WP_022733887.1 or WP_022734095.1.
- 3',5'-Cyclic GMP + H2O => GMP + H+ in the cytosol. 3',5'-cyclic-nucleotide phosphodiesterase (EC 3.1.4.35), encoded by WP_022732045.1 or WP_022732958.1.
- H2O + 5-Phosphoguanylyl(3->5)guanosine => 2 GMP + H+ in the cytosol. Linear diguanylate phosphodiesterase, no gene assigned.
- ATP + GDP <=> ADP + GTP in the cytosol. Nucleoside-diphosphate kinase (ATP:GDP) (EC 2.7.4.6), encoded by WP_022734166.1 or WP_022734236.1.
- ATP + UDP <=> ADP + UTP in the cytosol. Nucleoside-diphosphate kinase (ATP:UDP) (EC 2.7.4.6), encoded by WP_022734166.1 or WP_022734236.1.
- H2O + UTP => H+ + Diphosphate + UMP in the cytosol. Nucleoside triphosphate pyrophosphorylase (utp) (EC 3.6.1.8), encoded by WP_022732247.1.
- ATP + H+ + Nicotinate D-ribonucleotide <=> Deamino-NAD+ + Diphosphate in the cytosol. Nicotinate-nucleotide adenylyltransferase (EC 2.7.7.18), encoded by WP_022731619.1.
- CMP + H2O => Cytidine + Phosphate in the cytosol. 5'-nucleotidase (CMP) (EC 3.1.3.91), encoded by WP_022730770.1 or WP_022731091.1 or WP_022733864.1.
- Cytidine + H+ + H2O => Ammonium + Uridine in the cytosol. Cytidine deaminase (EC 3.5.4.5), encoded by WP_022730700.1.
- ATP + Cytidine => ADP + CMP + H+ in the cytosol. ATP:cytidine 5'-phosphotransferase (EC 2.7.1.48), encoded by WP_028791375.1.
- Cytidine + GTP => CMP + GDP + H+ in the cytosol. Cytidine kinase (GTP) (EC 2.7.1.48), encoded by WP_028791375.1.
- AMP + H2O => Adenosine + Phosphate in the cytosol. 5'-nucleotidase (AMP) (EC 3.1.3.5), encoded by WP_022730770.1 or WP_022731091.1.
- Adenosine + H+ + H2O => Inosine + Ammonium in the cytosol. Adenosine deaminase (EC 3.5.4.4), encoded by WP_022733550.1.
- Adenosine + ATP => ADP + AMP + H+ in the cytosol. Adenosine kinase (EC 2.7.1.74), encoded by WP_022732859.1 or WP_022734166.1.
- GTP + H2O => GMP + H+ + Diphosphate in the cytosol. Nucleoside triphosphate pyrophosphorylase (gtp) (EC 3.6.1.8), encoded by WP_022730903.1 or WP_022732247.1.
- ATP + H2O => AMP + H+ + Diphosphate in the cytosol. Nucleoside triphosphate pyrophosphorylase (atp) (EC 3.6.1.8), encoded by WP_022732247.1.
- ADP + Reduced thioredoxin => DADP + H2O + Oxidized thioredoxin in the cytosol. Ribonucleoside-diphosphate reductase (ADP) (EC 1.17.4.1), encoded by WP_022730439.1 or WP_022732720.1 or (WP_022731706.1 and WP_022731707.1).
- ATP + DAMP <=> ADP + DADP in the cytosol. Deoxyadenylate kinase (EC 2.7.4.3), encoded by WP_022734166.1.
- ATP + DADP <=> ADP + DATP in the cytosol. Nucleoside-diphosphate kinase (ATP:dADP) (EC 2.7.4.6), encoded by WP_022734166.1 or WP_022734236.1.
- DATP + H+ + H2O => DITP + Ammonium in the cytosol. DATP amine hydrolysis (spontaneous), spontaneous (no gene).
- DITP + H2O => DIMP + H+ + Diphosphate in the cytosol. Nucleoside triphosphate pyrophosphorylase (ditp) (EC 3.6.1.66), encoded by WP_022732872.1.
- DIMP + H2O => Deoxyinosine + Phosphate in the cytosol. 5'-nucleotidase (dIMP), encoded by WP_022730770.1.
- DATP + H2O => DAMP + H+ + Diphosphate in the cytosol. Nucleoside triphosphate pyrophosphorylase (datp) (EC 3.6.1.19), encoded by WP_022732247.1.
- DAMP + H2O => Deoxyadenosine + Phosphate in the cytosol. 5'-nucleotidase (dAMP) (EC 3.1.3.89), encoded by WP_022730770.1 or WP_022731091.1.
- Deoxyadenosine + H+ + H2O => Deoxyinosine + Ammonium in the cytosol. Deoxyadenosine deaminase (EC 3.5.4.4), encoded by WP_022733550.1.
- GDP + Reduced thioredoxin => DGDP + H2O + Oxidized thioredoxin in the cytosol. Ribonucleoside-diphosphate reductase (GDP) (EC 1.17.4.1), encoded by WP_022730439.1 or WP_022732720.1 or (WP_022731706.1 and WP_022731707.1).
- ATP + DGMP <=> ADP + DGDP in the cytosol. Deoxyguanylate kinase (dGMP:ATP) (EC 2.7.4.8), encoded by WP_022730273.1.
- ATP + DGDP <=> ADP + DGTP in the cytosol. Nucleoside-diphosphate kinase (ATP:dGDP) (EC 2.7.4.6), encoded by WP_022734166.1 or WP_022734236.1.
- DGTP + H2O => DGMP + H+ + Diphosphate in the cytosol. Nucleoside triphosphate pyrophosphorylase (dgtp) (EC 3.6.1.19), encoded by WP_022730903.1 or WP_022732247.1.
- DGMP + H2O => Deoxyguanosine + Phosphate in the cytosol. 5'-nucleotidase (dGMP) (EC 3.1.3.89), encoded by WP_022730770.1 or WP_022731091.1.
- DGTP + H2O => Deoxyguanosine + Inorganic triphosphate in the cytosol. Nucleoside triphosphate tripolyhydrolase (EC 3.1.5.1), encoded by WP_028791814.1.
- Reduced thioredoxin + UDP => DUDP + H2O + Oxidized thioredoxin in the cytosol. Ribonucleoside-diphosphate reductase (UDP) (EC 1.17.4.1), encoded by WP_022730439.1 or WP_022732720.1 or (WP_022731706.1 and WP_022731707.1).

Genes: WP_022731091.1, WP_022733550.1, WP_022733706.1, WP_022734166.1, WP_022733131.1, WP_022733887.1, WP_022734095.1, WP_051146052.1, WP_022730583.1, WP_022733547.1, WP_022732859.1, WP_022730577.1, WP_022730527.1, WP_022734128.1, WP_022731422.1, WP_022731604.1, WP_022734120.1, WP_022730700.1, WP_028791375.1, WP_022734000.1, WP_022733001.1, WP_022730273.1, WP_022730248.1, WP_022730578.1, WP_022730594.1, WP_022730597.1, WP_022731012.1, WP_022731364.1, WP_022731612.1, WP_022731613.1, WP_022732901.1, WP_022733279.1, WP_022733976.1, WP_022734359.1, WP_022734371.1, WP_028791342.1, WP_028791497.1, WP_028791775.1, WP_028791801.1, WP_033369062.1, WP_051146023.1, WP_022730833.1, WP_022730680.1, WP_022730702.1, WP_022733713.1, WP_033368877.1, WP_022732524.1, WP_022733845.1, WP_022731418.1, WP_022732609.1, WP_028791585.1, WP_022734236.1, WP_022731619.1, WP_022730770.1, WP_022732105.1, WP_022732293.1, WP_022734183.1, WP_022733864.1, WP_022730903.1, WP_022732247.1, WP_022732872.1, WP_028791814.1, WP_022731575.1, WP_022732045.1, WP_022732958.1, WP_022730701.1, WP_022730439.1, WP_022732720.1, WP_022731706.1, WP_022731707.1, WP_022730237.1, WP_022733293.1, WP_022732371.1, WP_022733600.1